Pathway: RNA polymerase - Citricoccus sp. SGAir0253
KEGG pathway cig03020
Organism: Citricoccus sp. SGAir0253 (Prokaryotes > Bacteria > Actinomycetota > Citricoccus)
Derived from the reference map by orthology, which does not show that the pathway is active here.
Class: Genetic Information Processing > Transcription

[Genes]
* rpoB (E7744_03940): DNA-directed RNA polymerase subunit beta [K03043; EC 2.7.7.6]
* E7744_03945: DNA-directed RNA polymerase subunit beta' [K03046; EC 2.7.7.6]
* E7744_04125: DNA-directed RNA polymerase subunit alpha [K03040; EC 2.7.7.6]
